Organism: Homo sapiens

Components:
- FKBP2 (Peptidyl-prolyl cis-trans isomerase FKBP2, UniProt P26885)
- TMEM131 (Transmembrane protein 131, UniProt Q92545)

hu.MAP: huMAP3_05761.1
Evidence: machine learning method evidence used in automatic assertion (ECO:0008004)

Complex: Predicted complex FKBP2-TMEM131
Complex Portal accession: CPX-14472